Hydrogen sulfide biosynthesis in Cytobacillus horneckiae

Class: Sulfur metabolism. Proteins placed by automatic annotation (unreviewed entries).

Sub-pathway: sulfite from sulfate
Step 1 of 3: sulfate adenylyltransferase (EC 2.7.7.4). Genes: sat (CWS20_15910, A0A2N0ZEZ7)
  sulfate + ATP + H(+) = adenosine 5'-phosphosulfate + diphosphate [RHEA:18133]
Step 2 of 3: adenylyl-sulfate kinase (EC 2.7.1.25). Genes: cysC (CWS20_15905, A0A2N0ZEY4)
  adenosine 5'-phosphosulfate + ATP = 3'-phosphoadenylyl sulfate + ADP + H(+) [RHEA:24152]
